Organism: Glycine max
Source: MapMan bin assignment (MapMan store resource 533)

Cell wall acid beta-fructofuranosidase (10):
- LOC100777418 (beta-fructofuranosidase, insoluble isoenzyme 1)
- LOC100777487 (beta-fructofuranosidase, insoluble isoenzyme CWINV6)
- CWINV (beta-fructofuranosidase)
- LOC100777339 (beta-fructofuranosidase, cell wall isozyme)
- LOC100810938 (beta-fructofuranosidase, insoluble isoenzyme 1)
- LOC100783003 (beta-fructofuranosidase, cell wall isozyme)
- LOC100776791 (beta-fructofuranosidase, cell wall isozyme)
- LOC100806220 (fructan 6-exohydrolase)
- LOC100806753 (fructan 6-exohydrolase)
- LOC100790364 (beta-fructofuranosidase, insoluble isoenzyme 1)

Vacuolar acid beta-fructofuranosidase (7):
glyma.11g030800, LOC100798772, LOC100788844, LOC100810057, LOC100814788, LOC100819161, LOC100799487

Alkaline (13):
- LOC100781129 (probable alkaline/neutral invertase D)
- LOC100783794 (alkaline/neutral invertase A, mitochondrial)
- LOC100785091 (alkaline/neutral invertase A, mitochondrial)
- LOC100788719 (neutral/alkaline invertase 3, chloroplastic)
- LOC100791877 (alkaline/neutral invertase A, mitochondrial)
- LOC100794258 (alkaline/neutral invertase A, mitochondrial)
- LOC100796039 (probable alkaline/neutral invertase F)
- LOC100796722 (probable alkaline/neutral invertase B)
- LOC100797025 (alkaline/neutral invertase A, mitochondrial)
- LOC100803655 (probable alkaline/neutral invertase D)
- LOC100808650 (probable alkaline/neutral invertase F)
- LOC100812691 (alkaline/neutral invertase A, mitochondrial)
- LOC100813457 (neutral/alkaline invertase 3, chloroplastic)

Vacuolar/cell wall inhibitor (4):
glyma.05g190900, LOC100306461, LOC100810425, LOC547606

Vacuolar inhibitor (9):
- CIF1 (cell-wall inhibitor of beta-fructosidase)
- glyma.07g237300
- glyma.20g029000
- LOC100500640 (cell wall / vacuolar inhibitor of fructosidase)
- LOC100776731 (cell wall / vacuolar inhibitor of fructosidase 1)
- LOC100782807 (cell wall / vacuolar inhibitor of fructosidase 1)
- LOC100783878 (cell wall / vacuolar inhibitor of fructosidase 1)
- LOC100813094 (cell wall / vacuolar inhibitor of fructosidase 1)
- LOC100817885 (cell wall / vacuolar inhibitor of fructosidase 1)

MapMan bin: Carbohydrate metabolism > sucrose metabolism > degradation > invertase activities
Identifier: 3.1.4.1
Parent bin: Carbohydrate metabolism > sucrose metabolism > degradation
Child terms with annotated genes: Carbohydrate metabolism > sucrose metabolism > degradation > invertase activities > cell wall acid beta-fructofuranosidase (CWIN) (10); Carbohydrate metabolism > sucrose metabolism > degradation > invertase activities > vacuolar acid beta-fructofuranosidase (VIN) (7); Carbohydrate metabolism > sucrose metabolism > degradation > invertase activities > alkaline sucrose-specific invertase (CIN) (13); Carbohydrate metabolism > sucrose metabolism > degradation > invertase activities > vacuolar/cell wall invertase inhibitor (VIF2) (4); Carbohydrate metabolism > sucrose metabolism > degradation > invertase activities > vacuolar invertase inhibitor (VIF1) (9)
